ABC transporters - Rathayibacter tritici
KEGG pathway rtn02010
Organism: Rathayibacter tritici (Prokaryotes > Bacteria > Actinomycetota > Rathayibacter)
The steps and any description are KEGG's general ones. This genome's genes are matched to them by orthology.
Only part of this genome's gene assignments is listed here.
Class: Environmental Information Processing > Membrane transport

[Interactions and regulation (reference wiring, genes placed by orthology)]
- Orthophosphate is linked to A6122_0716 [pstB] (relation type not given).
- Alkanesulfonate is linked to A6122_0161 [ssuB] (relation type not given).
- Spermidine/Putrescine is linked to A6122_1709 [potA] (relation type not given).
- Molybdate is linked to the complex of A6122_2731 [modC] + A6122_2728 [modA] (relation type not given).
- L-Cystine is linked to A6122_0565 [tcyC] (relation type not given).
- L-Glutamate is linked to A6122_1020 [gluA] (relation type not given).
- Maltose/Maltodextrin is linked to A6122_0740 [msmX] (relation type not given).
- Betaine/Choline/L-Proline is linked to A6122_2203 [proV] (relation type not given).
- Betaine/Choline/L-Proline is linked to A6122_1623 [opuA] (relation type not given).
- Galactose oligosaccharide/Cyclomaltodextrin/Maltodextrin is linked to A6122_0740 [msmX] (relation type not given).
- L-Valine/L-Leucine/L-Isoleucine is linked to the complex of A6122_0644 [livF] + A6122_0645 [livG] (relation type not given).
- Melibiose/Raffinose/Isomaltotriose is linked to the complex of A6122_0740 [msmX] + A6122_1319 [msmG]/A6122_2195 [msmG]/A6122_2861 [msmG] + A6122_2860 [msmF] (relation type not given).
- Mannitol/D-Sorbitol is linked to A6122_0740 [msmX] (relation type not given).
- D-Methionine is linked to A6122_2714 [metN] (relation type not given).
- Sucrose/Maltose/alpha,alpha-Trehalose is linked to A6122_0740 [msmX] (relation type not given).
- Cellobiose is linked to the complex of A6122_0740 [msmX] + A6122_2887 [cebG] + A6122_2889 [cebE] (relation type not given).
- alpha-1,5-L-Arabinobiose/alpha-1,5-L-Arabinotriose/alpha-1,5-L-Arabinotetraose is linked to A6122_0740 [msmX] (relation type not given).
- Chitobiose is linked to A6122_0740 [msmX] (relation type not given).
- Coelichelin/Fe-enterobactin is linked to the complex of A6122_2545 [fagD] + A6122_2548 [fepC] (relation type not given).
- D-Glucose/D-Mannose is linked to A6122_0740 [msmX] (relation type not given).
- Adenosine/Inosine/Uridine is linked to A6122_1963 [nupB] (relation type not given).
- AI-2/D-Ribose/D-Xylose is linked to A6122_0227 [rbsA] (relation type not given).
- D-Galactofuranose is linked to A6122_2779 [ytfR]/A6122_2783 [ytfR] (relation type not given).
- D-Fructose is linked to A6122_0115 [frcC] (relation type not given).

[Genes]
- A6122_0645: ABC transporter ATP-binding protein [K01995]
- A6122_0644: ABC transporter ATP-binding protein [K01996]
- A6122_2203: glycine/betaine ABC transporter ATP-binding protein [K02000; EC 7.6.2.9]
- A6122_2731: molybdenum ABC transporter ATP-binding protein [K02017; EC 7.3.2.5]
- A6122_2728: molybdate-binding protein [K02020]
- A6122_0716: phosphate ABC transporter ATP-binding protein [K02036; EC 7.3.2.1]
- A6122_2714: methionine ABC transporter ATP-binding protein [K02071]
- A6122_0862: hypothetical protein [K05685; EC 7.6.2.-]
- A6122_1623: ABC transporter ATP-binding protein [K05847; EC 7.6.2.9]
- A6122_0891: cell division ATP-binding protein FtsE [K09812]
- A6122_1020: glutamate ABC transporter ATP-binding protein [K10008; EC 7.4.2.1]
- A6122_0565: glutamine ABC transporter ATP-binding protein [K10010; EC 7.4.2.1]
- A6122_0740: sugar ABC transporter ATP-binding protein [K10112; EC 7.5.2.-]
- A6122_2860: sugar ABC transporter permease [K10118]
- A6122_1319: ABC transporter permease [K10119]
- A6122_2195: ABC transporter permease [K10119]
- A6122_2861: ABC transporter permease [K10119]
- A6122_2889: sugar-binding protein [K10240]
- A6122_2887: sugar ABC transporter permease [K10242]
- A6122_0227: sugar ABC transporter ATPase [K10441; EC 7.5.2.7]
- A6122_0115: ABC transporter permease [K10553]
- A6122_2779: sugar ABC transporter ATP-binding protein [K10820; EC 7.5.2.9]
- A6122_2783: sugar ABC transporter ATP-binding protein [K10820; EC 7.5.2.9]
- A6122_1709: spermidine/putrescine ABC transporter ATP-binding protein [K11072; EC 7.6.2.11]
- A6122_0161: ABC transporter [K15555; EC 7.6.2.14]
- A6122_1613: thiol reductant ABC exporter subunit CydD [K16013]
- A6122_2461: ABC transporter [K20460]
- A6122_2460: lantibiotic ABC transporter permease [K20461]
- A6122_2548: iron dicitrate ABC transporter ATP-binding protein [K23188; EC 7.2.2.17, 7.2.2.-]
- A6122_1963: ABC transporter permease [K23535]
- A6122_2545: ABC transporter substrate-binding protein [K25286]
